Organism: Thellungiella parvula
Source: TparvulaCyc enzyme list, placed on PMN pathways by enzyme name (computationally predicted pathway/genome database)

Steps:
1. chitin + H2O => 2 chitodextrin (EC 3.2.1.14)
   enzyme: endochitinase, encoded by TP4G17610, TP4G25640, TP4G25690, TP4G25700, TP4G25710, TP4G25720, TP5G08000, TP7G18320, TP1G34060, TP6G01590, TP2G23230, TP3G10630
2. a chitodextrin [out] => a chitodextrin [in]
   no enzyme is linked to this step in the database
3. a chitodextrin + n H2O => n N,N'-diacetylchitobiose + N,N',N''-triacetylchitotriose (EC 3.2.1.202)
   no enzyme is linked to this step in the database
4. N,N',N''-triacetylchitotriose + H2O => N,N'-diacetylchitobiose + N-acetyl-D-glucosamine (EC 3.2.1.52)
   no enzyme is linked to this step in the database
5. N,N'-diacetylchitobiose + H2O => 2 N-acetyl-D-glucosamine (EC 3.2.1.52)
   no enzyme is linked to this step in the database
   follows step 3

Genes (12): TP4G17610, TP4G25640, TP4G25690, TP4G25700, TP4G25710, TP4G25720, TP5G08000, TP7G18320, TP1G34060, TP6G01590, TP2G23230, TP3G10630

Pathway name: chitin degradation II (Vibrio)

Identifier: PWY-6902
Pathway class: Chitin Degradation; Glycan Pathways
Evidence in the reference record: computational

Summary (from the reference record of this pathway):
General Background Chitin is the second most abundant biologically produced polymer (cellulose is the most abundant). Chitin is found in the cell walls of fungi, yeast and green algae, as well as the exoskeletons of crustaceans (including planktonic types) and insects. In the marine environment chitin is an abundant polysaccharide that is a source of carbon and nitrogen for marine organisms. Its degradation by several genera of marine chitinolytic bacteria is part of the cycling of nutrients in ocean water. In addition to ocean water, chitinase genes have been identified in bacteria from freshwater and saline lakes, estuaries, and soil. Within bacteria, the ability to degrade chitin appears to be limited to the Proteobacteria, Bacteroidetes, Actinobacteria and Firmicutes (in [PMID 17933912] and reviewed in [PMID 21607543]). Some bacterial species have been shown to contain multiple chitinase genes to efficiently utilize different forms of chitin and some of its by-products [PMID 16535505]. Chitin degradation is also important in the terrestrial environment where it is degraded by chitinolytic enzymes in plants, fungi, insects and mammals, as well as other bacteria. The pathway shown here is the beginning of the chitin catabolic pathway as studied in the family Vibrionaceae (the later part of the pathway is described in chitin derivatives degradation. However, since the enzymes EC 3.2.1.14, chitinase and EC 3.2.1.52, β-N-acetylhexosaminidase are also found in many other organisms, this segment of the pathway is potentially present in a wide taxonomic range. About This Pathway The chitin catabolic pathway has been studied in species of the genus Vibrio [PMID 1761533, 11850417, 17933912, 19553519]. The proposed pathway shown here for Vibrio cholerae and Vibrio furnissii involves a core set of genes that appear to be conserved in members of the family Vibrionaceae. The predicted gene functions are based on a combination of biochemical evidence in Vibrio species, microarray expression data, experimental evidence, and bioinformatic predictions [PMID 17933912]. Overall, chitin utilization is a highly complex process that has been divided into several stages (sensing, attachment, extracellular degradation, uptake and catabolism) and involves many genes [PMID 14699052, 14983042]. The overall pathway spans the extracellular space, periplasm, and cytosol. This pathway shows reactions that can occur in the extracellular space and periplasm, as proposed and summarized in [PMID 17933912]. The cytosolic reactions are shown in pathway chitin derivatives degradation as indicated by the pathway link. Several extracellular chitinases break down the chitin polymer into chitodextrins greater than two residues in length (N-acetyl-D-glucosamine oligosaccharides, GlcNAcn) [PMID 9791107, 14983042, 16535505]. These oligosaccharides are transported into the periplasm via a specific outer membrane known as chitoporin [PMID 10913115]. Any GlcNAc monomers (N-acetyl-D-glucosamine) or GlcNAc dimers (N,N'-diacetylchitobiose) are believed to enter via nonspecific outer membrane porins (not shown) [PMID 17933912]. In the periplasm, chitodextrinases [PMID 8969204] and β-N-acetylglucosaminidases [PMID 8969205] degrade the GlcNAc oligosaccharides to monomers and dimers. The dimer (N,N'-diacetylchitobiose) is transported across the inner membrane into the cytosol by an ABC-type transporter (as shown in pathway chitin derivatives degradation) [PMID 14699052, 8969203, 17933912]. The monomer (N-acetyl-D-glucosamine) can be transported across the inner membrane into the cytosol with concomitant phosphorylation to N-acetyl-D-glucosamine 6-phosphate by a PTSGlcNAc transporter (as shown in pathway chitin derivatives degradation) [PMID 8969209, 14699052, 17933912]. The Vibrio furnissii GlcNAc/Glc PTS permease has been partially characterized [PMID 8969209]. Although not shown in this pathway, it has been suggested that because some forms of natural chitin can contain deacetylated residues (see chitin deacetylase and [PMID 16878976]) partially deacetylated chitooligosaccharides might also be found in the periplasm ([PMID 17933912]). For example, the disaccharide GlcNAc-GlcN (N-acetyl-β-D-glucosaminyl-(1→4)-D-glucosamine) was proposed to be catabolized in the periplasm by a deacetylase (VC1280) [PMID 17933912]. However, the VC1280 enzyme (see chitin oligosaccharide deacetylase) was shown by [PMID 17884842] to be secreted into the extracellular medium. It was specific for the penultimate GlcNAc moiety at the nonreducing end of chitooligosaccharides, but its action on substrate GlcNAc-GlcN was not experimentally tested. If the proposed product (GlcN)2 (chitobiose) is present in the periplasm, it could undergo PTS transport into the cytosol with concomitant phosphorylation [PMID 14983042, 17933912] as shown in pathway chitin derivatives degradation. Some other Vibrio species such as Vibrio parahaemolyticus and Vibrio alginolyticus, contain a gene that encodes an extracellular chitin disaccharide deacetylase, EC 3.5.1.105 (see chitin oligosaccharide deacetylase and chitin disaccharide deacetylase for these organisms, respectively). These enzymes hydrolyze the acetamide bond at the reducing end residue of N,N'-diacetylchitobiose (the major hydrolysis product of extracellular chitinase) to produce extracellular GlcNAc-GlcN (N-acetyl-β-D-glucosaminyl-(1→4)-D-glucosamine). This latter compound has been shown in Vibrio parahaemolyticus to be a specific inducer of chitinolytic enzyme synthesis and also a chemotactic attractant in these organisms [PMID 19553519, 21575022]. Carnivorous Plants A few plants have specialized their physiology to consume and digest insects as a source of nutrients [PMID 20009546]. Several species of carnivorous plants are known, including Nepenthes, popularly known as the pitcher plant. These plants produce pitchers, specialized morphological adaptations geared to trap, retain and digest insects [PMID 21135573]. The pitchers contain a highly acidic fluid rich in digestive enzymes. Studies have shown that when a prey is trapped the pH in the pitcher fluid drops due to the activity of proton pumps [PMID 11525511]. Several enzymes have been reported in the pitcher fluid, including β-D-xylosidase, β-1,3-glucanase and chitinases. The chitinases are essential for the degradation of the hard chitin exteriors of the insect prey [PMID 18183948].
